FAD biosynthesis in Bombilactobacillus mellis

Class: Cofactor biosynthesis. Proteins placed by automatic annotation (unreviewed entries).

Sub-pathway: FAD from FMN
Step 1 of 1: FAD synthase (EC 2.7.7.2); riboflavin kinase (EC 2.7.1.26). Genes: JG29_06850 (A0A0F4KVI1)
  FMN + ATP + H(+) = FAD + diphosphate [RHEA:17237]
  riboflavin + ATP = FMN + ADP + H(+) [RHEA:14357]
